# Pyruvate metabolism - Buchananella felis
KEGG pathway bfy00620
Organism: Buchananella felis (Prokaryotes > Bacteria > Actinomycetota > Buchananella)
Derived from the reference map by orthology, which does not show that the pathway is active here.
Only part of this genome's gene assignments is listed here.
Class: Metabolism > Carbohydrate metabolism

## Pyruvate oxidation, pyruvate => acetyl-CoA (module M00307, complete in this genome)
Step 1: Pyruvate + Thiamin diphosphate => 2-(alpha-Hydroxyethyl)thiamine diphosphate. Pyruvate + Thiamin diphosphate <=> 2-(alpha-Hydroxyethyl)thiamine diphosphate + CO2 (R00014, EC 1.2.4.1). Catalysed by pyruvate dehydrogenase E1 component: aceE (ABYF36_00525).
Step 2: 2-(alpha-Hydroxyethyl)thiamine diphosphate + Enzyme N6-(lipoyl)lysine <=> [Dihydrolipoyllysine-residue acetyltransferase] S-acetyldihydrolipoyllysine + Thiamin diphosphate (R03270, EC 1.2.4.1). Catalysed by pyruvate dehydrogenase E1 component: aceE.
Step 3: [Dihydrolipoyllysine-residue acetyltransferase] S-acetyldihydrolipoyllysine <=> Acetyl-CoA + Enzyme N6-(dihydrolipoyl)lysine. Acetyl-CoA + Enzyme N6-(dihydrolipoyl)lysine <=> CoA + [Dihydrolipoyllysine-residue acetyltransferase] S-acetyldihydrolipoyllysine (R02569, EC 2.3.1.12). Catalysed by pyruvate dehydrogenase E2 component (dihydrolipoyllysine-residue acetyltransferase): sucB (ABYF36_00100).
  Alternative to steps 1-3: Pyruvate => Acetyl-CoA. Pyruvate + CoA + NAD+ <=> Acetyl-CoA + CO2 + NADH + H+ (R00209, EC 1.2.1.104). Catalysed by pyruvate dehydrogenase E1 component: aceE; dihydrolipoyl dehydrogenase: lpdA (ABYF36_00095); pyruvate dehydrogenase E2 component (dihydrolipoyllysine-residue acetyltransferase): sucB.
Step 4: Enzyme N6-(dihydrolipoyl)lysine <=> Enzyme N6-(lipoyl)lysine. Enzyme N6-(dihydrolipoyl)lysine + NAD+ <=> Enzyme N6-(lipoyl)lysine + NADH + H+ (R07618, EC 1.8.1.4). Catalysed by dihydrolipoyl dehydrogenase: lpdA.

## Phosphate acetyltransferase-acetate kinase pathway, acetyl-CoA => acetate (module M00579, complete in this genome)
Step 1: Acetyl-CoA <=> Acetyl phosphate. Acetyl-CoA + Orthophosphate <=> CoA + Acetyl phosphate (R00230, EC 2.3.1.8). Catalysed by phosphate acetyltransferase: pta (ABYF36_06190).
Step 2: Acetyl phosphate <=> Acetate. ATP + Acetate <=> ADP + Acetyl phosphate (R00315, EC 2.7.2.1). Catalysed by acetate kinase: ABYF36_06195.

## Further reactions
  Pyruvate <=> Phosphoenolpyruvate. ATP + Pyruvate + Orthophosphate <=> AMP + Phosphoenolpyruvate + Diphosphate (R00206, EC 2.7.9.1). Catalysed by pyruvate, orthophosphate dikinase: ppdK (ABYF36_03410).
  Oxaloacetate <=> (S)-Malate. (S)-Malate + NAD+ <=> Oxaloacetate + NADH + H+ (R00342, EC 1.1.1.37). Catalysed by malate dehydrogenase: ABYF36_06375.
  Phosphoenolpyruvate => Pyruvate. ATP + Pyruvate <=> ADP + Phosphoenolpyruvate (R00200, EC 2.7.1.40). Catalysed by pyruvate kinase: pyk (ABYF36_09175).
  Acetyl-CoA => alpha-Isopropylmalate. alpha-Isopropylmalate + CoA <=> Acetyl-CoA + 3-Methyl-2-oxobutanoic acid + H2O (R01213, EC 2.3.3.13). Catalysed by 2-isopropylmalate synthase: leuA (ABYF36_01290).
  Phosphoenolpyruvate => Pyruvate. Nucleoside triphosphate + Pyruvate <=> NDP + Phosphoenolpyruvate (R02320, EC 2.7.1.40). Catalysed by pyruvate kinase: pyk.
  Oxaloacetate <=> Phosphoenolpyruvate. GTP + Oxaloacetate <=> GDP + Phosphoenolpyruvate + CO2 (R00431, EC 4.1.1.32). Catalysed by phosphoenolpyruvate carboxykinase (GTP): ABYF36_02935.
  Oxaloacetate <=> Phosphoenolpyruvate. ITP + Oxaloacetate <=> IDP + Phosphoenolpyruvate + CO2 (R00726, EC 4.1.1.32). Catalysed by phosphoenolpyruvate carboxykinase (GTP): ABYF36_02935.

## Modules complete in this genome
  Phosphate acetyltransferase-acetate kinase pathway, acetyl-CoA => acetate (M00579)
  Pyruvate oxidation, pyruvate => acetyl-CoA (M00307)
